Organism: Miscanthus sinensis
Source: MapMan bin assignment (PLAZA 5.0)

Genes assigned to this bin (2):
- Misin01G457600
- Misin02G454000

MapMan bin: Cell cycle organisation > DNA replication > preinitiation > origin recognition complex > component ORC2
Identifier: 13.2.1.1.2
Parent bin: Cell cycle organisation > DNA replication > preinitiation > origin recognition complex
